Organism: Gordonia neofelifaecis NRRL B-59395. Proteins placed by automatic annotation (unreviewed entries).

Sub-pathway: N(2)-acetyl-L-ornithine from L-glutamate
Step 1 of 4: amino-acid N-acetyltransferase (EC 2.3.1.1); glutamate N-acetyltransferase (EC 2.3.1.35). Genes: argJ (SCNU_07210, F1YH95)
  L-glutamate + acetyl-CoA = N-acetyl-L-glutamate + CoA + H(+) [RHEA:24292]
  N(2)-acetyl-L-ornithine + L-glutamate = N-acetyl-L-glutamate + L-ornithine [RHEA:15349]
Step 2 of 4: acetylglutamate kinase (EC 2.7.2.8). Genes: argB (SCNU_07215, F1YH96)
  N-acetyl-L-glutamate + ATP = N-acetyl-L-glutamyl 5-phosphate + ADP [RHEA:14629]
Step 3 of 4: N-acetyl-gamma-glutamyl-phosphate reductase (EC 1.2.1.38). Genes: argC (SCNU_07205, F1YH94)
  N-acetyl-L-glutamate 5-semialdehyde + phosphate + NADP(+) = N-acetyl-L-glutamyl 5-phosphate + NADPH + H(+) [RHEA:21588]
Step 4 of 4: acetylornithine transaminase (EC 2.6.1.11). Genes: argD (SCNU_07220, F1YH97)
  N(2)-acetyl-L-ornithine + 2-oxoglutarate = N-acetyl-L-glutamate 5-semialdehyde + L-glutamate [RHEA:18049]

Sub-pathway: carbamoyl phosphate from bicarbonate
Step 1 of 1: carbamoyl-phosphate synthase (glutamine-hydrolyzing) (EC 6.3.5.5). Genes: carA (SCNU_04406, F1YG98)
  hydrogencarbonate + L-glutamine + 2 ATP + H2O = carbamoyl phosphate + L-glutamate + 2 ADP + phosphate + 2 H(+) [RHEA:18633]
  L-glutamine + H2O = L-glutamate + NH4(+) [RHEA:15889]
Step 1 of 1: carbamoyl-phosphate synthase (glutamine-hydrolyzing) (EC 6.3.5.5); carbamoyl-phosphate synthase (ammonia) (EC 6.3.4.16). Genes: carB (SCNU_04411, F1YG99)
  hydrogencarbonate + L-glutamine + 2 ATP + H2O = carbamoyl phosphate + L-glutamate + 2 ADP + phosphate + 2 H(+) [RHEA:18633]
  hydrogencarbonate + NH4(+) + 2 ATP = carbamoyl phosphate + 2 ADP + phosphate + 2 H(+) [RHEA:18029]

Sub-pathway: L-arginine from L-ornithine and carbamoyl phosphate
Step 2 of 3: argininosuccinate synthase (EC 6.3.4.5). Genes: argG (SCNU_13043, F1YL51)
  L-citrulline + L-aspartate + ATP = 2-(N(omega)-L-arginino)succinate + AMP + diphosphate + H(+) [RHEA:10932]
Step 3 of 3: argininosuccinate lyase (EC 4.3.2.1). Genes: argH (SCNU_07235, F1YHA0)
  2-(N(omega)-L-arginino)succinate = fumarate + L-arginine [RHEA:24020]

Not placed at a step:
Other members. Genes: argR (SCNU_07230, F1YH99)

Pathway: L-arginine biosynthesis (amino-acid biosynthesis) in Gordonia neofelifaecis NRRL B-59395.
